Protein modification > glycosylation > N-linked glycosylation > dolichol-phosphate biosynthesis > cis-prenyltransferase (LEW1)
Aquilegia oxysepala, MapMan bin assignment (PLAZA 5.0)

Identifier: 18.1.1.1.3
Parent bin: Protein modification > glycosylation > N-linked glycosylation > dolichol-phosphate biosynthesis

Genes assigned to this bin (3):
- Aqoxy2G00255
- Aqoxy2G00971
- Aqoxy214s001
